Predicted complex CACNA2D1-ITGAV-ITGB5-MFGE8
Organism: Homo sapiens
Complex Portal accession: CPX-15651

Components:
1. ITGAV (Integrin alpha-V, UniProt P06756)
2. ITGB5 (Integrin beta-5, UniProt P18084)
3. CACNA2D1 (Voltage-dependent calcium channel subunit alpha-2/delta-1, UniProt P54289)
4. MFGE8 (Lactadherin, UniProt Q08431)

hu.MAP: huMAP3_02261.1
Evidence: machine learning method evidence used in automatic assertion (ECO:0008004)